DTTP biosynthesis in Sphingobacterium alkalisoli

Class: Pyrimidine metabolism. Proteins placed by automatic annotation (unreviewed entries).

Member: thymidylate synthase (EC 2.1.1.45). Genes: thyA (FAZ19_22595, A0A4V5LX17)
  dUMP + (6R)-5,10-methylene-5,6,7,8-tetrahydrofolate = 7,8-dihydrofolate + dTMP [RHEA:12104]
